Pathway: Steroid degradation - Streptomyces lydicus A02
KEGG pathway sld00984
Organism: Streptomyces lydicus A02 (Prokaryotes > Bacteria > Actinomycetota > Streptomyces)
Derived from the reference map by orthology, which does not show that the pathway is active here.
Class: Metabolism > Xenobiotics biodegradation and metabolism

## Reactions
Cholesterol => Cholest-4-en-3-one. Cholesterol + Oxygen <=> Cholest-4-en-3-one + Hydrogen peroxide (R01459, EC 1.1.3.6). Catalysed by cholesterol oxidase: T261_7894, T261_7946, T261_3301.
Cholest-4-en-3-one => Delta4-Dafachronic acid. Cholest-4-en-3-one + 6 Reduced ferredoxin + 6 H+ + 3 Oxygen <=> Delta4-Dafachronic acid + 6 Oxidized ferredoxin + 4 H2O (R11357, EC 1.14.15.29). Catalysed by cholest-4-en-3-one 26-monooxygenase: T261_5756.
Androsta-1,4-diene-3,17-dione => 9alpha-Hydroxyandrosta-1,4-diene-3,17-dione. Androsta-1,4-diene-3,17-dione + 2 Reduced ferredoxin + 2 H+ + Oxygen <=> 9alpha-Hydroxyandrosta-1,4-diene-3,17-dione + 2 Oxidized ferredoxin + H2O (R09860, EC 1.14.15.30). Catalysed by 3-ketosteroid 9alpha-monooxygenase subunit B: T261_3457.
3-Hydroxy-9,10-secoandrosta-1,3,5(10)-triene-9,17-dione => 3,4-Dihydroxy-9,10-secoandrosta-1,3,5(10)-triene-9,17-dione. 3-Hydroxy-9,10-secoandrosta-1,3,5(10)-triene-9,17-dione + Reduced FMN + Oxygen <=> 3,4-Dihydroxy-9,10-secoandrosta-1,3,5(10)-triene-9,17-dione + FMN + H2O (R09819, EC 1.14.14.12). Catalysed by 3-hydroxy-9,10-secoandrosta-1,3,5(10)-triene-9,17-dione monooxygenase reductase component: T261_4762.
3-[(3aS,4S,7aS)-7a-Methyl-1,5-dioxo-octahydro-1H-inden-4-yl]propanoate => 3-[(3aS,4S,7aS)-7a-Methyl-1,5-dioxo-octahydro-1H-inden-4-yl]propanoyl-CoA. ATP + 3-[(3aS,4S,7aS)-7a-Methyl-1,5-dioxo-octahydro-1H-inden-4-yl]propanoate + CoA <=> AMP + Diphosphate + 3-[(3aS,4S,7aS)-7a-Methyl-1,5-dioxo-octahydro-1H-inden-4-yl]propanoyl-CoA (R10769, EC 6.2.1.41). Catalysed by HIP---CoA ligase: T261_4786.
